A KEGG organism pathway
Organism: Streptomyces phytohabitans (Prokaryotes > Bacteria > Actinomycetota > Streptomyces)
The steps and any description are KEGG's general ones. This genome's genes are matched to them by orthology.
Only part of this genome's gene assignments is listed here.

Reaction sequence 1 (genes listed for only part of it):
1. Ammonia => L-Glutamine. ATP + L-Glutamate + Ammonia <=> ADP + Orthophosphate + L-Glutamine (R00253, EC 6.3.1.2). Catalysed by glutamine synthetase: glnA (ABXR15_21295), ABXR15_24940.
2. L-Glutamine => Carbamoyl phosphate. 2 ATP + L-Glutamine + HCO3- + H2O <=> 2 ADP + Orthophosphate + L-Glutamate + Carbamoyl phosphate (R00575, EC 6.3.5.5). Catalysed by carbamoyl-phosphate synthase large subunit: carB (ABXR15_25640); carbamoyl-phosphate synthase small subunit: carA (ABXR15_25635).
3. Carbamoyl phosphate => L-Citrulline. Carbamoyl phosphate + L-Ornithine <=> Orthophosphate + L-Citrulline (R01398, EC 2.1.3.3). Catalysed by ornithine carbamoyltransferase: argF (ABXR15_04410).
4. L-Citrulline => N-(L-Arginino)succinate. Reaction R01954.
5. N-(L-Arginino)succinate => L-Arginine. N-(L-Arginino)succinate <=> Fumarate + L-Arginine (R01086, EC 4.3.2.1). Catalysed by argininosuccinate lyase: argH (ABXR15_25160).
6. L-Arginine => CO2 + Ammonia. L-Arginine + 2 H2O <=> L-Ornithine + CO2 + 2 Ammonia (R13308, EC 3.5.3.27). Catalysed by arginine dihydrolase: ddaH (ABXR15_04300), ddaH (ABXR15_20815).

Reaction sequence 2 (genes listed for only part of it):
1. L-Glutamate => N-Acetyl-L-glutamate. Reaction R00259.
2. N-Acetyl-L-glutamate => N-Acetyl-L-glutamate 5-phosphate. ATP + N-Acetyl-L-glutamate <=> ADP + N-Acetyl-L-glutamate 5-phosphate (R02649, EC 2.7.2.8). Catalysed by acetylglutamate kinase: argB (ABXR15_25135).
3. N-Acetyl-L-glutamate 5-phosphate => N-Acetyl-L-glutamate 5-semialdehyde. N-Acetyl-L-glutamate 5-semialdehyde + Orthophosphate + NADP+ <=> N-Acetyl-L-glutamate 5-phosphate + NADPH + H+ (R03443, EC 1.2.1.38). Catalysed by N-acetyl-gamma-glutamyl-phosphate reductase: argC (ABXR15_25125).
4. N-Acetyl-L-glutamate 5-semialdehyde => N-Acetylornithine. N-Acetylornithine + 2-Oxoglutarate <=> N-Acetyl-L-glutamate 5-semialdehyde + L-Glutamate (R02283, EC 2.6.1.11). Catalysed by acetylornithine/N-succinyldiaminopimelate aminotransferase: ABXR15_25140.
5. N-Acetylornithine => L-Ornithine. Reaction R00669 or R02282.

Further reactions:
L-Glutamate <=> Ammonia. L-Glutamate + NADP+ + H2O <=> 2-Oxoglutarate + Ammonia + NADPH + H+ (R00248, EC 1.4.1.4). Catalysed by glutamate dehydrogenase (NADP+): gdhA (ABXR15_01435).
L-Glutamine => Ammonia. L-Glutamine + H2O <=> L-Glutamate + Ammonia (R00256, EC 3.5.1.2, 6.3.5.5). Catalysed by carbamoyl-phosphate synthase large subunit: carB; carbamoyl-phosphate synthase small subunit: carA; phosphoribosylformylglycinamidine synthase subunit PurQ / glutaminase: purQ (ABXR15_14415).
2-Oxoglutarate => L-Glutamate. L-Alanine + 2-Oxoglutarate <=> Pyruvate + L-Glutamate (R00258, EC 2.6.1.2). Catalysed by alanine-synthesizing transaminase: ABXR15_08385.
2-Oxoglutarate => L-Glutamate. L-Aspartate + 2-Oxoglutarate <=> Oxaloacetate + L-Glutamate (R00355, EC 2.6.1.1). Catalysed by aspartate aminotransferase: ABXR15_10010.

This pathway is Arginine biosynthesis - Streptomyces phytohabitans.
KEGG pathway spih00220
Class: Metabolism > Amino acid metabolism

Modules complete in this genome:
Ornithine biosynthesis, glutamate => ornithine (M00028)
Ornithine-ammonia cycle (M00978)
